DTMP biosynthesis via salvage pathway in Sphenodon punctatus

Class: Pyrimidine metabolism. Proteins placed by automatic annotation (unreviewed entries).

Sub-pathway: dTMP from thymine
Step 1 of 2: thymidine phosphorylase (EC 2.4.2.4); pyrimidine-nucleoside phosphorylase (EC 2.4.2.2). Genes: ENSSPUG00000006955.1 (A0A8D0GS29)
  thymidine + phosphate = 2-deoxy-alpha-D-ribose 1-phosphate + thymine [RHEA:16037]
